Protein homeostasis > ubiquitin-proteasome system > ubiquitin-fold protein conjugation > RUB/NEDD8 conjugation (neddylation) > RUB ligase E3 activities > RUB ligase E3 protein (RBX1)
Sorghum bicolor, MapMan bin assignment (PLAZA 5.0)

Identifier: 19.2.2.3.4.1
Parent bin: Protein homeostasis > ubiquitin-proteasome system > ubiquitin-fold protein conjugation > RUB/NEDD8 conjugation (neddylation) > RUB ligase E3 activities

Genes assigned to this bin (2):
- LOC8073850 (RING-box protein 1)
- LOC8079092 (RING-box protein 1)
